Organism: Xanthomonas albilineans GPE PC73. Proteins placed by automatic annotation (unreviewed entries).

Sub-pathway: XMP from IMP
Step 1 of 1: IMP dehydrogenase (EC 1.1.1.205). Genes: guaB (XALc_1580, D2UAL3)
  IMP + NAD(+) + H2O = XMP + NADH + H(+) [RHEA:11708]

Pathway: XMP biosynthesis via de novo pathway (purine metabolism) in Xanthomonas albilineans GPE PC73.
